Organism: Candidatus Uabimicrobium amorphum SRT547, genome GCF_009002475.1 (Planctomycetota); 5 of 10 orthologous groups of one pathway present.

- AllB, Dihydroorotase (COG0044; EC 3.5.2.3): UABAM_RS12185 (WP_151968281.1, 459 aa)
- Adk, Adenylate kinase (COG0563; EC 2.7.4.3): UABAM_RS19605 (WP_151969693.1, 186 aa)
- PyrH, Uridylate kinase (COG0528; EC 2.7.4.22): UABAM_RS19270 (WP_151969633.1, 243 aa)
- Ndk, Nucleoside diphosphate kinase (COG0105; EC 2.7.4.6): UABAM_RS22220 (WP_151970190.1, 156 aa)
- PyrG, CTP synthase (UTP-ammonia lyase) (COG0504; EC 6.3.4.2): UABAM_RS28760 (WP_261343925.1, 541 aa)
Not found in this genome: PyrB (COG0540), PyrC (COG0418), PyrD (COG0167), PyrE (COG0461), PyrF (COG0284)

Pathway or system: Pyrimidine biosynthesis.
